A KEGG organism pathway
Organism: Mumia sp. ZJ1417 (Prokaryotes > Bacteria > Actinomycetota > Mumia)
Derived from the reference map by orthology, which does not show that the pathway is active here.

Reaction sequence 1 (genes listed for only part of it):
1. Sulfate <=> Adenylyl sulfate. ATP + Sulfate <=> Diphosphate + Adenylyl sulfate (R00529, EC 2.7.7.4). Catalysed by sulfate adenylyltransferase subunit 1: H4N58_02720; sulfate adenylyltransferase subunit 2: cysD (H4N58_02725); sulfate adenylyltransferase: cysC (H4N58_02740).
2. Adenylyl sulfate => 3'-Phosphoadenylyl sulfate. Reaction R00509. No gene is listed for this step.
3. 3'-Phosphoadenylyl sulfate => Sulfite. Thioredoxin + 3'-Phosphoadenylyl sulfate <=> Thioredoxin disulfide + Sulfite + Adenosine 3',5'-bisphosphate (R02021, EC 1.8.4.8). Catalysed by phosphoadenosine phosphosulfate reductase: H4N58_08530.
4. Sulfite <=> Hydrogen sulfide. Hydrogen sulfide + 6 Oxidized ferredoxin + 3 H2O <=> Sulfite + 6 Reduced ferredoxin + 6 H+ (R00859, EC 1.8.7.1). Catalysed by sulfite reductase (ferredoxin): H4N58_08540.

Further reactions:
  3'-Phosphoadenylyl sulfate => Adenylyl sulfate. 3'-Phosphoadenylyl sulfate + H2O <=> Adenylyl sulfate + Orthophosphate (R00508, EC 3.1.3.7). Catalysed by 3'(2'), 5'-bisphosphate nucleotidase: H4N58_04195.
  O-Succinyl-L-homoserine + Hydrogen sulfide => Succinate + L-Homocysteine. O-Succinyl-L-homoserine + Hydrogen sulfide <=> L-Homocysteine + Succinate (R01288, EC 2.5.1.48). Catalysed by cystathionine gamma-synthase: H4N58_04440, H4N58_06970.
  Thiosulfate => Sulfite. Thiosulfate + Cyanide ion <=> Sulfite + Thiocyanate (R01931, EC 2.8.1.1). Catalysed by thiosulfate/3-mercaptopyruvate sulfurtransferase: H4N58_01095, H4N58_02610, H4N58_08365.
  Alkanesulfonate => Sulfite. Alkanesulfonate + Reduced FMN + Oxygen <=> Aldehyde + FMN + Sulfite + H2O (R07210, EC 1.14.14.5). Catalysed by FMN reductase: H4N58_06575, H4N58_11380; alkanesulfonate monooxygenase: H4N58_01170.
  Methanesulfonic acid => Sulfite. Methanesulfonic acid + Reduced FMN + Oxygen <=> FMN + Sulfite + H2O + Formaldehyde (R10206, EC 1.14.14.34, 1.14.14.5). Catalysed by FMN reductase: H4N58_06575, H4N58_11380; alkanesulfonate monooxygenase: H4N58_01170.

Other genes on the map:
  H4N58_15975: sulfate ABC transporter substrate-binding protein [K23163]
  cysT (H4N58_15980): sulfate ABC transporter permease subunit CysT [K02046]
  H4N58_15985: sulfate ABC transporter permease [K02047]
  H4N58_15990: sulfate ABC transporter ATP-binding protein [K02045; EC 7.3.2.3]
  H4N58_18825: aliphatic sulfonate ABC transporter substrate-binding protein [K15553]
  H4N58_18820: ABC transporter permease [K15554]
  H4N58_18815: ABC transporter ATP-binding protein [K15555; EC 7.6.2.14]

This pathway is Sulfur metabolism - Mumia sp. ZJ1417.
KEGG pathway muz00920
Class: Metabolism > Energy metabolism
